# Nucleocytoplasmic transport - Primulina eburnea
KEGG pathway pebu03013
Organism: Primulina eburnea (Eukaryotes > Plants > Eudicots > African violet family)
The steps and any description are KEGG's general ones. This genome's genes are matched to them by orthology.
Class: Genetic Information Processing > Translation

Genes
  140802965: aladin isoform X1 [K14320]
  140805204: zinc finger CCCH domain-containing protein 16 isoform X1 [K14321]
  140820700: mRNA export factor GLE1-like [K18723]
  140821142: mRNA export factor GLE1-like [K18723]
  140821144: mRNA export factor GLE1-like isoform X1 [K18723]
  140822077: mRNA export factor GLE1-like isoform X1 [K18723]
  140822106: mRNA export factor GLE1-like [K18723]
  140822120: LOW QUALITY PROTEIN: mRNA export factor GLE1-like [K18723]
  140822156: mRNA export factor GLE1-like [K18723]
  140822164: mRNA export factor GLE1-like [K18723]
  140822180: mRNA export factor GLE1-like [K18723]
  140822482: mRNA export factor GLE1-like [K18723]
  140829534: mRNA export factor GLE1-like isoform X1 [K18723]
  140835230: mRNA export factor GLE1-like isoform X1 [K18723]
  140826108: DEAD-box ATP-dependent RNA helicase 38 [K18655; EC 5.6.2.7]
  140814746: protein RAE1 [K14298]
  140809583: nuclear pore complex protein NUP98B-like isoform X1 [K14297]
  140825231: nuclear pore complex protein NUP98A-like isoform X1 [K14297]
  140829254: nuclear pore complex protein NUP96-like [K14297]
  140832140: nuclear pore complex protein NUP98A-like isoform X1 [K14297]
  140834972: nuclear pore complex protein NUP96 isoform X1 [K14297]
  140832931: nuclear pore complex protein NUP214 [K14317]
  140819909: nuclear pore complex protein NUP88 isoform X1 [K14318]
  140827913: RAN GTPase-activating protein 2-like [K14319]
  140833099: RAN GTPase-activating protein 2-like [K14319]
  140840171: RAN GTPase-activating protein 2 [K14319]
  140806162: SUMO-conjugating enzyme SCE1-like [K10577]
  140807754: SUMO-conjugating enzyme SCE1-like [K10577]
  140821280: SUMO-conjugating enzyme SCE1-like [K10577]
  140822586: SUMO-conjugating enzyme SCE1-like [K10577]
  140823592: SUMO-conjugating enzyme SCE1-like [K10577]
  140841616: SUMO-conjugating enzyme SCE1 [K10577]
  140826892: LOW QUALITY PROTEIN: nuclear pore complex protein NUP160 [K14303]
  140834395: nuclear pore complex protein NUP85 [K14304]
  140821905: protein transport protein SEC13 homolog B-like [K14004]
  140826520: protein transport protein SEC13 homolog B-like [K14004]
  140841535: protein transport protein SEC13 homolog B-like [K14004]
  140808706: nuclear pore complex protein NUP107 [K14301]
  140813488: nuclear pore complex protein NUP133 [K14300]
  140807649: protein SEH1-like isoform X1 [K14299]
  140816379: protein SEH1-like isoform X1 [K14299]
  140826009: nuclear pore complex protein NUP43 [K14305]
  140838616: LOW QUALITY PROTEIN: uncharacterized protein [K14306]
  140836337: nuclear pore complex protein NUP58 isoform X1 [K14307]
  140838216: nuclear pore complex protein NUP58-like isoform X1 [K14307]
  140809841: nuclear pore complex protein NUP54 isoform X1 [K14308]
  140832273: LOW QUALITY PROTEIN: nuclear pore complex protein NUP205 [K14310]
  140827154: uncharacterized protein isoform X1 [K14311]
  140837298: nuclear pore complex protein NUP155 [K14312]
  140842834: nuclear pore complex protein NUP93A [K14309]
  140822982: nuclear pore complex protein NUP35-like [K14313]
  140841136: nuclear pore complex protein NUP35-like [K14313]
  140809165: uncharacterized protein [K14315]
  140841501: nuclear pore complex protein GP210 [K14314]
  140823558: uncharacterized protein [K20724]
  140836323: uncharacterized protein isoform X1 [K20724]
  140841591: uncharacterized protein isoform X1 [K20724]
  140813542: LOW QUALITY PROTEIN: nuclear-pore anchor [K09291]
  140825198: uncharacterized protein isoform X1 [K14295]
  140832105: uncharacterized protein [K14295]
  140821773: importin subunit alpha-1-like [K15042]
  140823930: importin subunit alpha-4-like [K15042]
  140825587: importin subunit alpha-9-like isoform X1 [K15042]
  140826831: importin subunit alpha-1-like [K15042]
  140832478: importin subunit alpha-9-like [K15042]
  140840104: importin subunit alpha-like [K15042]
  140842038: importin subunit alpha-4 [K15042]
  140842305: importin subunit alpha-like [K15042]
  140808312: importin subunit beta-1-like [K14293]
  140816949: importin subunit beta-1-like isoform X1 [K14293]
  140817773: importin subunit beta-1-like [K14293]
  140826435: importin subunit beta-1-like isoform X1 [K14293]
  140840962: importin subunit beta-1-like [K14293]
  140812891: transportin-1-like isoform X1 [K18752]
  140814958: transportin-1-like [K18752]
  140806397: transportin MOS14 isoform X1 [K15436]
  140822858: transportin MOS14 isoform X1 [K15436]
  140829658: uncharacterized protein [K20221]
  140803081: uncharacterized protein [K20222]
  140823134: uncharacterized protein [K20222]
  140827744: importin beta-like SAD2 [K20223]
  140817180: LOW QUALITY PROTEIN: uncharacterized protein [K20224]
  140839908: uncharacterized protein [K25201]
  140842484: uncharacterized protein isoform X1 [K25201]
  140811769: uncharacterized protein isoform X1 [K13151]
  140814574: uncharacterized protein [K13151]
  140817544: protein EXPORTIN 1A isoform X1 [K14290]
  140822124: exportin-2-like [K18423]
  140826556: exportin-2-like [K18423]
  140841194: exportin-T isoform X1 [K14288]
  140806928: uncharacterized protein isoform X1 [K25203]
  140808779: protein HASTY 1 isoform X1 [K14289]
  140810641: uncharacterized protein isoform X1 [K18460]
  140815102: LOW QUALITY PROTEIN: GTP-binding nuclear protein Ran-A1-like [K07936]
  140831084: GTP-binding nuclear protein Ran-3-like [K07936]
  140834441: GTP-binding nuclear protein Ran-3 [K07936]
  140829452: elongation factor 1-alpha [K03231]
  140829453: elongation factor 1-alpha [K03231]
  140830953: elongation factor 1-alpha-like [K03231]
  140830956: elongation factor 1-alpha-like [K03231]
  140835062: elongation factor 1-alpha-like [K03231]
  140835153: elongation factor 1-alpha-like [K03231]
  140835155: elongation factor 1-alpha-like [K03231]
  140831955: uncharacterized protein [K14291]
  140831956: uncharacterized protein isoform X1 [K14291]
  140804167: nuclear cap-binding protein subunit 1-like isoform X1 [K12882]
  140822436: nuclear cap-binding protein subunit 1-like isoform X1 [K12882]
  140807652: nuclear cap-binding protein subunit 2 [K12883]
  140804345: uncharacterized protein [K07562]
  140819428: uncharacterized protein isoform X1 [K07562]
  140831024: RNA-binding protein Y14A-like [K12876]
  140834138: RNA-binding protein Y14A-like [K12876]
  140805159: protein mago nashi homolog [K12877]
  140824479: protein mago nashi homolog [K12877]
  140811920: eukaryotic initiation factor 4A-3 [K13025; EC 5.6.2.7]
  140814068: LOW QUALITY PROTEIN: eukaryotic initiation factor 4A-3-like [K13025; EC 5.6.2.7]
  140833527: eukaryotic initiation factor 4A-3-like [K13025; EC 5.6.2.7]
  140836999: uncharacterized protein [K12875]
  140839141: uncharacterized protein [K12875]
  140831677: histone deacetylase complex subunit SAP18-like [K14324]
  140836867: uncharacterized protein [K14325]
  140838877: uncharacterized protein [K14325]
  140818297: uncharacterized protein [K13114]
  140820977: uncharacterized protein [K13114]
  140826964: uncharacterized protein [K13114]
  140809250: THO complex subunit 4A-like [K12881]
  140820483: THO complex subunit 4B-like [K12881]
  140821813: THO complex subunit 4D-like isoform X1 [K12881]
  140826339: THO complex subunit 4D-like isoform X1 [K12881]
  140835318: THO complex subunit 4A-like isoform X1 [K12881]
  140838008: THO complex subunit 4B-like [K12881]
  140812114: regulator of nonsense transcripts 1 homolog [K14326; EC 5.6.2.5, 5.6.2.3]
  140834996: regulator of nonsense transcripts UPF2 [K14327]
  140811713: LOW QUALITY PROTEIN: regulator of nonsense transcripts UPF3-like [K14328]
  140813790: regulator of nonsense transcripts UPF3-like isoform X1 [K14328]
  140820938: regulator of nonsense transcripts UPF3-like [K14328]
  140807070: DEAD-box ATP-dependent RNA helicase 15-like isoform X1 [K12812; EC 5.6.2.7]
  140816209: DEAD-box ATP-dependent RNA helicase 15-like [K12812; EC 5.6.2.7]
  140831009: DEAD-box ATP-dependent RNA helicase 15 isoform X1 [K12812; EC 5.6.2.7]
  140834328: DEAD-box ATP-dependent RNA helicase 15-like [K12812; EC 5.6.2.7]
  140823097: uncharacterized protein isoform X1 [K13171]
  140824846: partner of Y14 and mago [K14294]
  140840632: partner of Y14 and mago-like [K14294]
  140840635: partner of Y14 and mago-like [K14294]
  140810144: THO complex subunit 1 isoform X1 [K12878]
  140837291: THO complex subunit 2 [K12879]
  140806910: THO complex subunit 5B [K13174]
  140817755: THO complex subunit 6 isoform X1 [K13175]
  140828865: THO complex subunit 7A-like [K13176]
  140834616: THO complex subunit 7A-like [K13176]
  140834708: THO complex subunit 3 [K12880]
